Organism: Psychrobacter urativorans. Proteins placed by automatic annotation (unreviewed entries).

Sub-pathway: prephenate from chorismate
Step 1 of 1: chorismate mutase (EC 5.4.99.5); prephenate dehydratase (EC 4.2.1.51). Genes: AOC03_00785 (A0A0M4U560)
  chorismate = prephenate [RHEA:13897]
  prephenate + H(+) = 3-phenylpyruvate + CO2 + H2O [RHEA:21648]

Pathway: prephenate biosynthesis (metabolic intermediate biosynthesis) in Psychrobacter urativorans.
